Selenocysteinyl-tRNA(Sec) biosynthesis in Actinopolyspora alba

Class: Aminoacyl-tRNA biosynthesis. Proteins placed by automatic annotation (unreviewed entries).

Sub-pathway: L-seryl-tRNA(Sec) from L-serine and tRNA(Sec)
Step 1 of 1: serine--tRNA ligase (EC 6.1.1.11). Genes: serS (SAMN04487819_104169, A0A1I1VT95)
  tRNA(Ser) + L-serine + ATP = L-seryl-tRNA(Ser) + AMP + diphosphate + H(+) [RHEA:12292]
  tRNA(Sec) + L-serine + ATP = L-seryl-tRNA(Sec) + AMP + diphosphate + H(+) [RHEA:42580]

Sub-pathway: selenocysteinyl-tRNA(Sec) from L-seryl-tRNA(Sec) (bacterial route)
Step 1 of 1: L-seryl-tRNA(Sec) selenium transferase (EC 2.9.1.1). Genes: selA (SAMN04487819_10695, A0A1I1WTS0)
  L-seryl-tRNA(Sec) + selenophosphate + H(+) = L-selenocysteinyl-tRNA(Sec) + phosphate [RHEA:22728]
